Pathway: Phenylalanine, tyrosine and tryptophan biosynthesis - Plutella xylostella (diamondback moth)
KEGG pathway pxy00400
Organism: Plutella xylostella (diamondback moth) (Eukaryotes > Animals > Insects > Lepidoptera)
The steps and any description are KEGG's general ones. This genome's genes are matched to them by orthology.
Class: Metabolism > Amino acid metabolism

## Reactions
Phenylpyruvate <=> L-Phenylalanine. L-Phenylalanine + 2-Oxoglutarate <=> Phenylpyruvate + L-Glutamate (R00694, EC 2.6.1.1, 2.6.1.5). Catalysed by tyrosine aminotransferase: Tat (105385896); aspartate aminotransferase, cytoplasmic: Got1 (105385171); aspartate aminotransferase, mitochondrial: Got2 (105386918).
3-(4-Hydroxyphenyl)pyruvate <=> L-Tyrosine. L-Tyrosine + 2-Oxoglutarate <=> 3-(4-Hydroxyphenyl)pyruvate + L-Glutamate (R00734, EC 2.6.1.1, 2.6.1.5). Catalysed by tyrosine aminotransferase: Tat; aspartate aminotransferase, cytoplasmic: Got1; aspartate aminotransferase, mitochondrial: Got2.
L-Phenylalanine => L-Tyrosine. Tetrahydrobiopterin + L-Phenylalanine + Oxygen <=> Dihydrobiopterin + L-Tyrosine + H2O (R01795, EC 1.14.16.1). Catalysed by phenylalanine-4-hydroxylase: PAH (105388781).
